Organism: Amphiprion percula. Proteins placed by automatic annotation (unreviewed entries).

Member: phosphatidate phosphatase (EC 3.1.3.4); diacylglycerol diphosphate phosphatase (EC 3.6.1.75); 2-lysophosphatidate phosphatase (EC 3.1.3.106). Genes: ENSAPEG00000007229.1 (A0A3P8SCQ1)
  a 1,2-diacyl-sn-glycero-3-phosphate + H2O = a 1,2-diacyl-sn-glycerol + phosphate [RHEA:27429]
  sphing-4-enine 1-phosphate + H2O = sphing-4-enine + phosphate [RHEA:27518]
  an N-acylsphing-4-enine 1-phosphate + H2O = an N-acylsphing-4-enine + phosphate [RHEA:33743]
  1,2-di-(9Z-octadecenoyl)-sn-glycero-3-phosphate + H2O = 1,2-di-(9Z-octadecenoyl)-sn-glycerol + phosphate [RHEA:43244]
  (9Z)-octadecenoyl-sn-glycero-3-phosphate + H2O = (9Z-octadecenoyl)-glycerol + phosphate [RHEA:50884]
  a monoacyl-sn-glycero-3-phosphate + H2O = a monoacylglycerol + phosphate [RHEA:46736]
  1,2-dihexadecanoyl-sn-glycero-3-phosphate + H2O = 1,2-dihexadecanoyl-sn-glycerol + phosphate [RHEA:43236]
  N-(octanoyl)-sphing-4-enine-1-phosphate + H2O = N-octanoylsphing-4-enine + phosphate [RHEA:62040]
  N-(9Z-octadecenoyl)-ethanolamine phosphate + H2O = N-(9Z-octadecenoyl) ethanolamine + phosphate [RHEA:62160]
  1-(9Z-octadecenoyl)-sn-glycero-3-phosphate + H2O = 1-(9Z-octadecenoyl)-sn-glycerol + phosphate [RHEA:39835]
  a 1,2-diacyl-sn-glycerol 3-diphosphate + H2O = a 1,2-diacyl-sn-glycero-3-phosphate + phosphate + H(+) [RHEA:27449]
  a 1-acyl-sn-glycero-3-phosphate + H2O = a 1-acyl-sn-glycerol + phosphate [RHEA:33155]
  1-hexadecanoyl-2-(9Z-octadecenoyl)-sn-glycero-3-phosphate + H2O = 1-hexadecanoyl-2-(9Z-octadecenoyl)-sn-glycerol + phosphate [RHEA:41255]
Member: phosphatidate phosphatase (EC 3.1.3.4); diacylglycerol diphosphate phosphatase (EC 3.6.1.75); 2-lysophosphatidate phosphatase (EC 3.1.3.106). Genes: ENSAPEG00000019370.1 (A0A3P8TMF7)
  a 1,2-diacyl-sn-glycero-3-phosphate + H2O = a 1,2-diacyl-sn-glycerol + phosphate [RHEA:27429]
  1,2-dihexadecanoyl-sn-glycero-3-phosphate + H2O = 1,2-dihexadecanoyl-sn-glycerol + phosphate [RHEA:43236]
  an N-acylsphing-4-enine 1-phosphate + H2O = an N-acylsphing-4-enine + phosphate [RHEA:33743]
  1,2-di-(9Z-octadecenoyl)-sn-glycero-3-phosphate + H2O = 1,2-di-(9Z-octadecenoyl)-sn-glycerol + phosphate [RHEA:43244]
  N-(octanoyl)-sphing-4-enine-1-phosphate + H2O = N-octanoylsphing-4-enine + phosphate [RHEA:62040]
  N-(9Z-octadecenoyl)-ethanolamine phosphate + H2O = N-(9Z-octadecenoyl) ethanolamine + phosphate [RHEA:62160]
  (9Z)-octadecenoyl-sn-glycero-3-phosphate + H2O = (9Z-octadecenoyl)-glycerol + phosphate [RHEA:50884]
  a monoacyl-sn-glycero-3-phosphate + H2O = a monoacylglycerol + phosphate [RHEA:46736]
  sphing-4-enine 1-phosphate + H2O = sphing-4-enine + phosphate [RHEA:27518]
  1-(9Z-octadecenoyl)-sn-glycero-3-phosphate + H2O = 1-(9Z-octadecenoyl)-sn-glycerol + phosphate [RHEA:39835]
  a 1,2-diacyl-sn-glycerol 3-diphosphate + H2O = a 1,2-diacyl-sn-glycero-3-phosphate + phosphate + H(+) [RHEA:27449]
  a 1-acyl-sn-glycero-3-phosphate + H2O = a 1-acyl-sn-glycerol + phosphate [RHEA:33155]
  1-hexadecanoyl-2-(9Z-octadecenoyl)-sn-glycero-3-phosphate + H2O = 1-hexadecanoyl-2-(9Z-octadecenoyl)-sn-glycerol + phosphate [RHEA:41255]
Other members. Genes: ENSAPEG00000009508.1 (A0A3P8SMW1), ENSAPEG00000015191.1 (A0A3P8T7E7), ENSAPEG00000016871.1 (A0A3P8TDW4), ENSAPEG00000017740.1 (A0A3P8TNM1), ENSAPEG00000024583.1 (A0A3P8UG81)

Pathway: phospholipid metabolism (lipid metabolism) in Amphiprion percula.
